Cell wall organisation > cutin and suberin > export > cuticular lipid transfer accessory factor (LTPG)
Eucalyptus grandis, MapMan bin assignment (PLAZA 5.0)

Identifier: 21.9.4.4
Parent bin: Cell wall organisation > cutin and suberin > export

Genes assigned to this bin (1):
- LOC104433679 (non-specific lipid transfer protein GPI-anchored 1)
